Proline degradation in Aeribacillus pallidus KCTC3564

Genome GCF_002243625.1 (Bacilli); 1 of 2 orthologous groups present.

- AdhE, Succinate-semialdehyde dehydrogenase (COG1012; EC 1.2.1.16): AP3564_RS00375 (WP_094244315.1, 465 aa), AP3564_RS00615 (WP_094244344.1, 474 aa), AP3564_RS00650 (WP_094244346.1, 504 aa), AP3564_RS00660 (WP_094244347.1, 483 aa), AP3564_RS02780 (WP_063387230.1, 495 aa), AP3564_RS06710 (WP_063388380.1, 486 aa), AP3564_RS07255 (WP_063387635.1, 487 aa), AP3564_RS08010 (WP_094245122.1, 479 aa), AP3564_RS09340 (WP_094245263.1, 486 aa), AP3564_RS11500 (WP_094245473.1, 494 aa), AP3564_RS13445 (WP_063389712.1, 494 aa), AP3564_RS13675 (WP_063389579.1, 486 aa), AP3564_RS14470 (WP_094245799.1, 465 aa), AP3564_RS15390 (WP_094245888.1, 486 aa)
  (1) succinate semialdehyde + NADP(+) + H2O = succinate + NADPH + 2 H(+). (2) succinate semialdehyde + NAD(+) + H2O = succinate + NADH + 2 H(+)
Not found in this genome: PutA (COG0506)
